# Citrate cycle (TCA cycle) - Dissulfurimicrobium hydrothermale
KEGG pathway dhr00020
Organism: Dissulfurimicrobium hydrothermale (Prokaryotes > Bacteria > Deltaproteobacteria > Dissulfurimicrobium)
Genes are placed on KEGG's reference pathway by orthology. The organism may not use every step.
Class: Metabolism > Carbohydrate metabolism

The citrate cycle (TCA cycle, Krebs cycle) is an important aerobic pathway for the final steps of the oxidation of carbohydrates and fatty acids. The cycle starts with acetyl-CoA, the activated form of acetate, derived from glycolysis and pyruvate oxidation for carbohydrates and from beta oxidation of fatty acids. The two-carbon acetyl group in acetyl-CoA is transferred to the four-carbon compound of oxaloacetate to form the six-carbon compound of citrate. In a series of reactions two carbons in citrate are oxidized to CO2 and the reaction pathway supplies NADH for use in the oxidative phosphorylation and other metabolic processes. The pathway also supplies important precursor metabolites including 2-oxoglutarate. At the end of the cycle the remaining four-carbon part is transformed back to oxaloacetate. According to the genome sequence data, many organisms seem to lack genes for the full cycle, but contain genes for specific segments.

## Citrate cycle, first carbon oxidation, oxaloacetate => 2-oxoglutarate (module M00010, complete in this genome)
(1) Oxaloacetate + Acetyl-CoA <=> Citrate. Citrate + CoA <=> Acetyl-CoA + H2O + Oxaloacetate (R00351, EC 2.3.3.3). Catalysed by citrate (Re)-synthase: LGS26_06275.
(2) Citrate <=> Isocitrate. Citrate <=> cis-Aconitate + H2O (R01325, EC 4.2.1.3). Catalysed by aconitate hydratase: LGS26_02005. Then: Isocitrate <=> cis-Aconitate + H2O (R01900, EC 4.2.1.3). Catalysed by aconitate hydratase: LGS26_02005. Alternatively: Citrate <=> Isocitrate (R01324, EC 4.2.1.3). Catalysed by aconitate hydratase: LGS26_02005.
(3) Isocitrate => 2-Oxoglutarate. Isocitrate + NADP+ <=> Oxalosuccinate + NADPH + H+ (R01899, EC 1.1.1.42). Catalysed by isocitrate dehydrogenase: icd (LGS26_03680). Then: Oxalosuccinate <=> 2-Oxoglutarate + CO2 (R00268, EC 1.1.1.42). Catalysed by isocitrate dehydrogenase: icd. Alternatively: Isocitrate + NADP+ <=> 2-Oxoglutarate + CO2 + NADPH + H+ (R00267, EC 1.1.1.42). Catalysed by isocitrate dehydrogenase: icd.

## Citrate cycle (TCA cycle, Krebs cycle) (module M00009, partly present)
(1) Acetyl-CoA + Oxaloacetate <=> Citrate. Reaction R00351 (LGS26_06275), as in step 1 of module M00010.
(2) Citrate <=> Isocitrate. Reaction R01325 (LGS26_02005), as in step 2 of module M00010. Then: Reaction R01900 (LGS26_02005), as in step 2 of module M00010. Alternatively: Reaction R01324 (LGS26_02005), as in step 2 of module M00010.
(3) Isocitrate => 2-Oxoglutarate. Reaction R01899 (icd), as in step 3 of module M00010. Then: Reaction R00268 (icd), as in step 3 of module M00010. Alternatively: Reaction R00267 (icd), as in step 3 of module M00010.
(4) 2-Oxoglutarate + Enzyme N6-(lipoyl)lysine => [Dihydrolipoyllysine-residue succinyltransferase] S-succinyldihydrolipoyllysine. Reaction R00621 then R03316 or R01700. No gene is listed for this step.
(5) [Dihydrolipoyllysine-residue succinyltransferase] S-succinyldihydrolipoyllysine <=> Succinyl-CoA + Enzyme N6-(dihydrolipoyl)lysine. Reaction R02570. No gene is listed for this step.
(6) Enzyme N6-(dihydrolipoyl)lysine <=> Enzyme N6-(lipoyl)lysine. Reaction R07618. No gene is listed for this step.
Alternative to steps 4-5: 2-Oxoglutarate <=> Succinyl-CoA. 2 Reduced ferredoxin + Succinyl-CoA + CO2 + 2 H+ <=> 2 Oxidized ferredoxin + 2-Oxoglutarate + CoA (R01197, EC 1.2.7.11, 1.2.7.3). Catalysed by 2-oxoglutarate/2-oxoacid ferredoxin oxidoreductase subunit alpha: LGS26_02830; 2-oxoglutarate/2-oxoacid ferredoxin oxidoreductase subunit beta: LGS26_02835.
(7) Succinyl-CoA <=> Succinate. Reaction R00405 or R00432 or R00727 or R10343. No gene is listed for this step.
(8) Succinate <=> Fumarate. Reaction R02164. No gene is listed for this step.
(9) Fumarate <=> (S)-Malate. (S)-Malate <=> Fumarate + H2O (R01082, EC 4.2.1.2). Catalysed by fumarate hydratase, class I: LGS26_00340.
(10) (S)-Malate <=> Oxaloacetate. (S)-Malate + NAD+ <=> Oxaloacetate + NADH + H+ (R00342, EC 1.1.1.37). Catalysed by malate dehydrogenase: mdh (LGS26_02985).

## Further reactions
Pyruvate <=> Acetyl-CoA. 2 Reduced ferredoxin + Acetyl-CoA + CO2 + 2 H+ <=> 2 Oxidized ferredoxin + Pyruvate + CoA (R01196, EC 1.2.7.1, 1.2.7.11). Catalysed by pyruvate ferredoxin oxidoreductase alpha subunit: porA (LGS26_04520); pyruvate ferredoxin oxidoreductase beta subunit: LGS26_04525; pyruvate ferredoxin oxidoreductase delta subunit: LGS26_04515; 2-oxoglutarate/2-oxoacid ferredoxin oxidoreductase subunit alpha: LGS26_02830; 2-oxoglutarate/2-oxoacid ferredoxin oxidoreductase subunit beta: LGS26_02835; 2-oxoisovalerate/pyruvate ferredoxin oxidoreductase gamma subunit: LGS26_04510.
Pyruvate => Oxaloacetate. ATP + Pyruvate + HCO3- <=> ADP + Orthophosphate + Oxaloacetate (R00344, EC 6.4.1.1). Catalysed by pyruvate carboxylase: LGS26_05425.

## Modules complete in this genome
Citrate cycle, first carbon oxidation, oxaloacetate => 2-oxoglutarate (M00010)
Pyruvate oxidation, pyruvate => acetyl-CoA (M00307)
